Pathway: Novobiocin biosynthesis - Pseudaeromonas aegiceratis
KEGG pathway pagi00401
Organism: Pseudaeromonas aegiceratis (Prokaryotes > Bacteria > other Gammaproteobacteria > Pseudaeromonas)
Genes are placed on KEGG's reference pathway by orthology. The organism may not use every step.
Class: Metabolism > Biosynthesis of other secondary metabolites

[Reactions]
  L-Tyrosine <=> 3-(4-Hydroxyphenyl)pyruvate. L-Tyrosine + 2-Oxoglutarate <=> 3-(4-Hydroxyphenyl)pyruvate + L-Glutamate (R00734, EC 2.6.1.57, 2.6.1.9). Catalysed by histidinol-phosphate aminotransferase: hisC (ABHF91_06505), hisC (ABHF91_08885); aromatic-amino-acid transaminase: ABHF91_07230.
  Prephenate => 3-(4-Hydroxyphenyl)pyruvate. Prephenate + NAD+ <=> 3-(4-Hydroxyphenyl)pyruvate + CO2 + NADH + H+ (R01728, EC 1.3.1.12). Catalysed by chorismate mutase / prephenate dehydrogenase: tyrA (ABHF91_11670).
